HCRTR2
Organism: Homo sapiens
Evidence: text mining, prediction, high-throughput screens or automatic expansion of pathway diagrams; not curated as such by hand
Identifier: O43614
Protein name: Orexin receptor type 2

Text-mined or predicted regulation:
Transcription factors without a cited paper, each regulates transcription of HCRTR2: CTCF, FOXA1, GATA3, RUNX1, STAT1, TFAP2C [PAZAR, DoRothEA confidence D]; TP53 [HOCOMOCO, PAZAR, DoRothEA confidence C]